Pathway: Glyoxylate and dicarboxylate metabolism - Levilactobacillus acidifarinae DSM 19394
KEGG pathway lacd00630
Organism: Levilactobacillus acidifarinae DSM 19394
Derived from the reference map by orthology, which does not show that the pathway is active here.
Only part of this genome's gene assignments is listed here.
Class: Metabolism > Carbohydrate metabolism

Reactions
* Glycolaldehyde <=> Glycolate. Glycolaldehyde + NAD+ + H2O <=> Glycolate + NADH + H+ (R01333, EC 1.2.1.21). Catalysed by lactaldehyde dehydrogenase / glycolaldehyde dehydrogenase: aldA (JCM15949_23970).
